UMP biosynthesis via de novo pathway in Hydrocarboniphaga daqingensis

Class: Pyrimidine metabolism. Proteins placed by automatic annotation (unreviewed entries).

Sub-pathway: (S)-dihydroorotate from bicarbonate
Step 1 of 3: carbamoyl-phosphate synthase (glutamine-hydrolyzing) (EC 6.3.5.5); glutaminase (EC 3.5.1.2). Genes: carA (SAMN04488068_2415, A0A1M5PZA8)
  hydrogencarbonate + L-glutamine + 2 ATP + H2O = carbamoyl phosphate + L-glutamate + 2 ADP + phosphate + 2 H(+) [RHEA:18633]
  L-glutamine + H2O = L-glutamate + NH4(+) [RHEA:15889]
Step 1 of 3: carbamoyl-phosphate synthase (glutamine-hydrolyzing) (EC 6.3.5.5); carbamoyl-phosphate synthase (ammonia) (EC 6.3.4.16). Genes: carB (SAMN04488068_2413, A0A1M5PZ71)
  hydrogencarbonate + L-glutamine + 2 ATP + H2O = carbamoyl phosphate + L-glutamate + 2 ADP + phosphate + 2 H(+) [RHEA:18633]
  hydrogencarbonate + NH4(+) + 2 ATP = carbamoyl phosphate + 2 ADP + phosphate + 2 H(+) [RHEA:18029]
Step 2 of 3: aspartate carbamoyltransferase (EC 2.1.3.2). Genes: pyrB (SAMN04488068_2980, A0A1M5R9I8)
  carbamoyl phosphate + L-aspartate = N-carbamoyl-L-aspartate + phosphate + H(+) [RHEA:20013]
Step 3 of 3: dihydroorotase (EC 3.5.2.3). Genes: pyrC (SAMN04488068_1483, A0A1M5MV90)
  (S)-dihydroorotate + H2O = N-carbamoyl-L-aspartate + H(+) [RHEA:24296]

Sub-pathway: orotate from (S)-dihydroorotate (quinone route)
Step 1 of 1: dihydroorotate dehydrogenase (quinone) (EC 1.3.5.2). Genes: pyrD (SAMN04488068_3148, A0A1M5RQX6)
  (S)-dihydroorotate + a quinone = orotate + a quinol [RHEA:30187]

Sub-pathway: UMP from orotate
Step 1 of 2: orotate phosphoribosyltransferase (EC 2.4.2.10). Genes: pyrE (SAMN04488068_1391, A0A1M5MRA8)
  orotidine 5'-phosphate + diphosphate = orotate + 5-phospho-alpha-D-ribose 1-diphosphate [RHEA:10380]
Step 2 of 2: orotidine-5'-phosphate decarboxylase (EC 4.1.1.23). Genes: SAMN04488068_0764 (A0A1M5L865)
  orotidine 5'-phosphate + H(+) = UMP + CO2 [RHEA:11596]
